L-leucine biosynthesis in Nocardioides ganghwensis

Class: Amino-acid biosynthesis. Proteins placed by automatic annotation (unreviewed entries).

Sub-pathway: L-leucine from 3-methyl-2-oxobutanoate
Step 1 of 4: 2-isopropylmalate synthase (EC 2.3.3.13). Genes: leuA (EUA07_02825, A0A4Q2SIN2)
  3-methyl-2-oxobutanoate + acetyl-CoA + H2O = (2S)-2-isopropylmalate + CoA + H(+) [RHEA:21524]
Step 2 of 4: 3-isopropylmalate dehydratase (EC 4.2.1.33). Genes: leuC (EUA07_08375, A0A4Q2SCN3), leuD (EUA07_08380, A0A4Q2SCP5)
  (2R,3S)-3-isopropylmalate = (2S)-2-isopropylmalate [RHEA:32287]
Step 3 of 4: 3-isopropylmalate dehydrogenase (EC 1.1.1.85). Genes: leuB (EUA07_08140, A0A4Q2SBV3)
  (2R,3S)-3-isopropylmalate + NAD(+) = 4-methyl-2-oxopentanoate + CO2 + NADH [RHEA:32271]
Step 4 of 4: branched-chain-amino-acid transaminase (EC 2.6.1.42). Genes: EUA07_08145 (A0A4V1RMK8)
  L-isoleucine + 2-oxoglutarate = (S)-3-methyl-2-oxopentanoate + L-glutamate [RHEA:24801]
  L-valine + 2-oxoglutarate = 3-methyl-2-oxobutanoate + L-glutamate [RHEA:24813]
  L-leucine + 2-oxoglutarate = 4-methyl-2-oxopentanoate + L-glutamate [RHEA:18321]
